# Amino acid metabolism > amino acid degradation > arginine > arginase

Organism: Cucumis sativus
Source: MapMan bin assignment (MapMan store resource 536)

Genes assigned to this bin (1):
- csav3_6g006290

Identifier: 4.6.1.1
Parent bin: Amino acid metabolism > amino acid degradation > arginine
